One subsystem of Path2Models BMID000000141965, a genome-scale metabolic model of Acidiphilium cryptum (strain JF-5): 2 reactions and 8 genes.
The model assigns no subsystems; reactions are grouped by the KEGG pathway of their KEGG reaction, so a group may be only a fragment of its pathway. Arrows are two-way because the pipeline did not curate directions.

reaction | equation | compartment | EC | gene rule | PMID
acetaldehyde:NAD+ oxidoreductase (CoA-acetylating) | H(+) + NADH(2-) + acetyl-CoA(4-) <=> CoA + acetaldehyde + NAD(+) | intracellular | 1.2.1.10 | MetaCyc_GHET_3596_MONOMER or MetaCyc_GHET_3280_MONOMER or MetaCyc_GHET_200_MONOMER or MetaCyc_GHET_1271_MONOMER or MetaCyc_GHET_1770_MONOMER or MetaCyc_GHET_1999_MONOMER or MetaCyc_GHET_2435_MONOMER | -
R03966 | (3E)-2-oxohex-3-enedioate <=> (3E)-2-oxohex-3-enedioate | intracellular | 5.3.2.-, 5.3.2.6 | Acry_2370 | -

Genes: Acry_2370, MetaCyc_GHET_3596_MONOMER, MetaCyc_GHET_3280_MONOMER, MetaCyc_GHET_200_MONOMER, MetaCyc_GHET_1271_MONOMER, MetaCyc_GHET_1770_MONOMER, MetaCyc_GHET_1999_MONOMER, MetaCyc_GHET_2435_MONOMER

Subsystem: Dioxin degradation